Coenzyme A biosynthesis in Roseivirga spongicola

Class: Cofactor biosynthesis. Proteins placed by automatic annotation (unreviewed entries).

Sub-pathway: CoA from (R)-pantothenate
Step 1 of 5: pantothenate kinase (EC 2.7.1.33). Genes: coaX (AWW68_02760, A0A150XG67)
  (R)-pantothenate + ATP = (R)-4'-phosphopantothenate + ADP + H(+) [RHEA:16373]
Step 3 of 5: phosphopantothenoylcysteine decarboxylase (EC 4.1.1.36); phosphopantothenate--cysteine ligase (CTP) (EC 6.3.2.5). Genes: coaBC (AWW68_12215, A0A150X413)
  N-[(R)-4-phosphopantothenoyl]-L-cysteine + H(+) = (R)-4'-phosphopantetheine + CO2 [RHEA:16793]
  (R)-4'-phosphopantothenate + L-cysteine + CTP = N-[(R)-4-phosphopantothenoyl]-L-cysteine + CMP + diphosphate + H(+) [RHEA:19397]
Step 4 of 5: pantetheine-phosphate adenylyltransferase (EC 2.7.7.3). Genes: coaD (AWW68_07590, A0A150XAE3)
  (R)-4'-phosphopantetheine + ATP + H(+) = 3'-dephospho-CoA + diphosphate [RHEA:19801]
Step 5 of 5: dephospho-CoA kinase (EC 2.7.1.24). Genes: coaE (AWW68_00495, A0A150XEZ8)
  3'-dephospho-CoA + ATP = ADP + CoA + H(+) [RHEA:18245]
